Polypeptide chain elongation in Serpentinimonas maccroryi

Class: Protein biosynthesis. Proteins placed by automatic annotation (unreviewed entries).

Other members. Genes: efp1 (SMCB_0899, A0A060NMV5)
